Menaquinone biosynthesis in Yoonia litorea

Class: Quinol/quinone metabolism. Proteins placed by automatic annotation (unreviewed entries).

Sub-pathway: menaquinol from 1,4-dihydroxy-2-naphthoate
Step 2 of 2: demethylmenaquinone methyltransferase (EC 2.1.1.163); 2-methoxy-6-polyprenyl-1,4-benzoquinol methylase (EC 2.1.1.201). Genes: ubiE (SAMN05444714_2111, A0A1I6MUE1)
  a 2-demethylmenaquinol + S-adenosyl-L-methionine = a menaquinol + S-adenosyl-L-homocysteine + H(+) [RHEA:42640]
  a 2-methoxy-6-(all-trans-polyprenyl)benzene-1,4-diol + S-adenosyl-L-methionine = a 5-methoxy-2-methyl-3-(all-trans-polyprenyl)benzene-1,4-diol + S-adenosyl-L-homocysteine + H(+) [RHEA:28286]
